N(7)-methylguanine-tRNA biosynthesis in Thiobaca trueperi

Class: tRNA modification. Proteins placed by automatic annotation (unreviewed entries).

Member: tRNA (guanine(46)-N(7))-methyltransferase (EC 2.1.1.33). Genes: trmB (EDC35_10917, A0A4R3MXY3)
  guanosine(46) in tRNA + S-adenosyl-L-methionine = N(7)-methylguanosine(46) in tRNA + S-adenosyl-L-homocysteine [RHEA:42708]
